# Caprolactam degradation - Streptomyces flavusporus
KEGG pathway sflu00930
Organism: Streptomyces flavusporus (Prokaryotes > Bacteria > Actinomycetota > Streptomyces)
Genes are placed on KEGG's reference pathway by orthology. The organism may not use every step.
Only part of this genome's gene assignments is listed here.
Class: Metabolism > Xenobiotics biodegradation and metabolism

[Reactions]
* 5-Carboxy-2-pentenoyl-CoA => (3S)-3-Hydroxyadipyl-CoA. 5-Carboxy-2-pentenoyl-CoA + H2O <=> (3S)-3-Hydroxyadipyl-CoA (R06942, EC 4.2.1.17). Catalysed by enoyl-CoA hydratase: ACKTSN_14825; 3-hydroxyacyl-CoA dehydrogenase / enoyl-CoA hydratase / 3-hydroxybutyryl-CoA epimerase: ACKTSN_06755.
* (3S)-3-Hydroxyadipyl-CoA => 3-Oxoadipyl-CoA. (3S)-3-Hydroxyadipyl-CoA + NAD+ <=> 3-Oxoadipyl-CoA + NADH + H+ (R06941, EC 1.1.1.35). Catalysed by 3-hydroxyacyl-CoA dehydrogenase / enoyl-CoA hydratase / 3-hydroxybutyryl-CoA epimerase: ACKTSN_06755.
